NAD(+) biosynthesis in Salinicola corii

Class: Cofactor biosynthesis. Proteins placed by automatic annotation (unreviewed entries).

Sub-pathway: nicotinate D-ribonucleotide from nicotinate
Step 1 of 1: nicotinate phosphoribosyltransferase (EC 6.3.4.21). Genes: pncB (F0A16_17295, A0A640WC83)
  5-phospho-alpha-D-ribose 1-diphosphate + nicotinate + ATP + H2O = nicotinate beta-D-ribonucleotide + ADP + phosphate + diphosphate [RHEA:36163]

Sub-pathway: quinolinate from iminoaspartate
Step 1 of 1: quinolinate synthase (EC 2.5.1.72). Genes: nadA (F0A16_04295, A0A640WGP3)
  iminosuccinate + dihydroxyacetone phosphate = quinolinate + phosphate + 2 H2O + H(+) [RHEA:25888]

Sub-pathway: nicotinate D-ribonucleotide from quinolinate
Step 1 of 1: nicotinate-nucleotide diphosphorylase (carboxylating) (EC 2.4.2.19). Genes: nadC (F0A16_00800, A0A640WID0)
  nicotinate beta-D-ribonucleotide + CO2 + diphosphate = quinolinate + 5-phospho-alpha-D-ribose 1-diphosphate + 2 H(+) [RHEA:12733]

Sub-pathway: deamido-NAD(+) from nicotinate D-ribonucleotide
Step 1 of 1: nicotinate-nucleotide adenylyltransferase (EC 2.7.7.18). Genes: nadD (F0A16_06920, A0A640WFN7)
  nicotinate beta-D-ribonucleotide + ATP + H(+) = deamido-NAD(+) + diphosphate [RHEA:22860]

Sub-pathway: NAD(+) from deamido-NAD(+) (L-Gln route)
Step 1 of 1: NAD(+) synthase (glutamine-hydrolyzing) (EC 6.3.5.1). Genes: nadE (F0A16_16705, A0A640WBE6)
  deamido-NAD(+) + L-glutamine + ATP + H2O = L-glutamate + AMP + diphosphate + NAD(+) + H(+) [RHEA:24384]
